DNA replication in Salibacterium qingdaonense

Class: Genetic information processing. Proteins placed by automatic annotation (unreviewed entries).

Member: ribonucleoside-diphosphate reductase (EC 1.17.4.1). Genes: SAMN04488054_11134 (A0A1I4MD77), SAMN04488054_11135 (A0A1I4MD94)
  a 2'-deoxyribonucleoside 5'-diphosphate + [thioredoxin]-disulfide + H2O = a ribonucleoside 5'-diphosphate + [thioredoxin]-dithiol [RHEA:23252]
